One subsystem of Path2Models BMID000000140910, a genome-scale metabolic model of Physcomitrella patens subsp. patens: 6 reactions and 2 genes.
The model assigns no subsystems; reactions are grouped by the KEGG pathway of their KEGG reaction, so a group may be only a fragment of its pathway. Arrows are two-way because the pipeline did not curate directions.

1. Estriol:NAD+ 17-oxidoreductase, EC 1.1.1.62
   H(+) + NADH(2-) + 16alpha-hydroxyestrone <-> estriol + NAD(+)  (intracellular)
   Genes: PHYPADRAFT_105480

2. R03089, EC 1.14.14.1
   H2O + estriol + NADP(+) <-> H(+) + 17beta-estradiol + dioxygen + NADPH  (intracellular)
   Genes: PHYPADRAFT_204665

3. Estradiol-17beta:NAD+ 17-oxidoreductase, EC 1.1.1.51, 1.1.1.62
   H(+) + NADH(2-) + estrone <-> 17beta-estradiol + NAD(+)  (intracellular)
   Genes: PHYPADRAFT_105480

4. Estradiol-17beta:NADP+ 17-oxidoreductase, EC 1.1.1.51, 1.1.1.62
   H(+) + estrone + NADPH <-> 17beta-estradiol + NADP(+)  (intracellular)
   Genes: PHYPADRAFT_105480

5. R02356, EC 1.14.14.1
   H2O + 16alpha-hydroxyestrone + NADP(+) <-> H(+) + estrone + dioxygen + NADPH  (intracellular)
   Genes: PHYPADRAFT_204665

6. Estriol:NADP+ 17-oxidoreductase, EC 1.1.1.62
   H(+) + 16alpha-hydroxyestrone + NADPH <-> estriol + NADP(+)  (intracellular)
   Genes: PHYPADRAFT_105480

Genes: PHYPADRAFT_105480, PHYPADRAFT_204665

Subsystem: Steroid hormone biosynthesis